Organism: Micromonas commoda
Source: MapMan bin assignment (PLAZA 5.0)

Genes assigned to this bin (1):
- MCO04G364

MapMan bin: RNA biosynthesis > RNA polymerase I-dependent transcription > TFIf basal transcription factor heterodimer > large subunit
Identifier: 15.2.5.2
Parent bin: RNA biosynthesis > RNA polymerase I-dependent transcription > TFIf basal transcription factor heterodimer
